Amino acid metabolism > biosynthesis > aspartate family > aspartate-derived amino acids > bifunctional homoserine dehydrogenase and aspartate kinase
Oryza brachyantha, MapMan bin assignment (PLAZA 5.0)

Identifier: 4.1.2.2.4
Parent bin: Amino acid metabolism > biosynthesis > aspartate family > aspartate-derived amino acids

Genes assigned to this bin (2):
- LOC102715505 (bifunctional aspartokinase/homoserine dehydrogenase 1, chloroplastic)
- OB09G12600
